Pathway: Sulfur metabolism - Mycetohabitans rhizoxinica
KEGG pathway brh00920
Organism: Mycetohabitans rhizoxinica (Prokaryotes > Bacteria > Betaproteobacteria > Mycetohabitans)
Projected from a reference pathway through KEGG orthologs, so not all of it need apply to this organism.
Class: Metabolism > Energy metabolism

Sulfur is an essential element for life and the metabolism of organic sulfur compounds plays an important role in the global sulfur cycle. Sulfur occurs in various oxidation states ranging from +6 in sulfate to -2 in sulfide (H2S). Sulfate reduction can occur in both an energy consuming assimilatory pathway and an energy producing dissimilatory pathway. The assimilatory pathway, which is found in a wide range of organisms, produces reduced sulfur compounds for the biosynthesis of S-containing amino acids and does not lead to direct excretion of sulfide. In the dissimilatory pathway, which is restricted to obligatory anaerobic bacterial and archaeal lineages, sulfate (or sulfur) is the terminal electron acceptor of the respiratory chain producing large quantities of inorganic sulfide. Both pathways start from the activation of sulfate by reaction with ATP to form adenylyl sulfate (APS). In the assimilatory pathway APS is converted to 3'-phosphoadenylyl sulfate (PAPS) and then reduced to sulfite, and sulfite is further reduced to sulfide by the assimilatory sulfite reductase. In the dissimilatory pathway APS is directly reduced to sulfite, and sulfite is further reduced to sulfide by the dissimilatory sulfite reductase. The capacity for oxidation of sulfur is quite widespread among bacteria and archaea, comprising phototrophs and chemolithoautotrophs. The SOX (sulfur-oxidation) system is a well-known sulfur oxidation pathway and is found in both photosynthetic and non-photosynthetic sulfur-oxidizing bacteria. Green sulfur bacteria and purple sulfur bacteria carry out anoxygenic photosynthesis with reduced sulfur compounds such as sulfide and elemental sulfur, as well as thiosulfate (in some species with the SOX system), as the electron donor for photoautotrophic growth. In some chemolithoautotrophic sulfur oxidizers (such as Thiobacillus denitrificans), it has been suggested that dissimilatory sulfur reduction enzymes operate in the reverse direction, forming a sulfur oxidation pathway from sulfite to APS and then to sulfate.

Reactions:
  Sulfate <=> Adenylyl sulfate. ATP + Sulfate <=> Diphosphate + Adenylyl sulfate (R00529, EC 2.7.7.4). Catalysed by sulfate adenylyltransferase subunit 1: RBRH_03155; sulfate adenylyltransferase subunit 2: RBRH_03156.
  3'-Phosphoadenylyl sulfate => Sulfite. Thioredoxin + 3'-Phosphoadenylyl sulfate <=> Thioredoxin disulfide + Sulfite + Adenosine 3',5'-bisphosphate (R02021, EC 1.8.4.8). Catalysed by phosphoadenosine phosphosulfate reductase: RBRH_03157.
  Sulfite <=> Hydrogen sulfide. Hydrogen sulfide + 3 NADP+ + 3 H2O <=> Sulfite + 3 NADPH + 3 H+ (R00858, EC 1.8.1.2). Catalysed by sulfite reductase (NADPH) hemoprotein beta-component: RBRH_03159.
  3-(Methylthio)propanoyl-CoA => 3-(Methylthio)acryloyl-CoA. 3-(Methylthio)propanoyl-CoA + Acceptor <=> 3-(Methylthio)acryloyl-CoA + Reduced acceptor (R11130, EC 1.3.99.41). Catalysed by 3-(methylsulfanyl)propanoyl-CoA dehydrogenase: RBRH_02090, RBRH_03995.
  L-Serine => O-Acetyl-L-serine. L-Serine + Acetyl-CoA <=> O-Acetyl-L-serine + CoA (R00586, EC 2.3.1.30). Catalysed by serine O-acetyltransferase: RBRH_03965.
  O-Succinyl-L-homoserine + Hydrogen sulfide => Succinate + L-Homocysteine. O-Succinyl-L-homoserine + Hydrogen sulfide <=> L-Homocysteine + Succinate (R01288, EC 2.5.1.-). Catalysed by O-succinylhomoserine sulfhydrylase: RBRH_00193.
  Thiosulfate => Sulfite. Thiosulfate + Cyanide ion <=> Sulfite + Thiocyanate (R01931, EC 2.8.1.1). Catalysed by thiosulfate/3-mercaptopyruvate sulfurtransferase: RBRH_01167.
  L-Homoserine => O-Succinyl-L-homoserine. Succinyl-CoA + L-Homoserine <=> CoA + O-Succinyl-L-homoserine (R01777, EC 2.3.1.46). Catalysed by homoserine O-acetyltransferase/O-succinyltransferase: RBRH_00994.

Other genes on the map:
  RBRH_03097: Sulfate-binding protein [K02048]
  RBRH_00148: Sulfate-binding protein [K23163]
  RBRH_04149: Sulfate transport system permease protein cysT [K02046]
  RBRH_00147: Sulfate transport system permease protein cysW [K02047]
  RBRH_00146: Sulfate transport ATP-binding protein cysA [K02045; EC 7.3.2.3]

Compounds on the reference map, across all species:
Acetate; Succinate; 3'-Phosphoadenylyl sulfate; Adenosine 3',5'-bisphosphate; Sulfate; L-Serine; L-Methionine; Acetaldehyde; Sulfur; Sulfite; L-Cysteine; L-Homocysteine; Propanoate; Adenylyl sulfate; Taurine; L-Homoserine; Hydrogen sulfide; Thiosulfate; Methanethiol; Acrylic acid; Dimethyl sulfide; Propenoyl-CoA; O-Acetyl-L-serine; 3-Hydroxypropanoate; O-Succinyl-L-homoserine; 4-Methylthio-2-oxobutanoic acid; Trithionate; Tetrathionate; S-Methyl-L-methionine; 2-(Methylthio)ethanesulfonate; S,S-Dimethyl-beta-propiothetin; 3-(Methylthio)propanoate; Dimethyl sulfone; Dimethyl sulfoxide; Methanesulfonic acid; Alkanesulfonate; S-Sulfanylglutathione; Polysulfide; 3-(Methylthio)propanoyl-CoA; 3-(Methylthio)acryloyl-CoA; (2R)-2-Hydroxy-4-(methylsulfanyl)butanoate; (2R)-4-(Dimethylsulfaniumyl)-2-hydroxybutanoate; Protein-trisulfide; 3-Aminopropyl(dimethyl)sulfanium; 3-Dimethylsulfoniopropionaldehyde

Related pathways:
  Glycine, serine and threonine metabolism; Cysteine and methionine metabolism; Propanoate metabolism; Methane metabolism; Other carbon fixation pathways
